A pathway in Bos taurus.

How the pathway is wired (the order is not curated; it follows the arrows of the diagram):
1. BRCA1 stimulates RPA (RPA3:RPA2:RPA1 complex)
2. XPC complex (RAD23B:XPC:RAD23A:CETN2 complex) stimulates Transcription factor II H (TFIIH) (GTF2H5:GTF2H4:CDK7:MNAT1:CCNH:ERCC2:ERCC3:GTF2H1:GTF2H2:GTF2H3 complex) (XPC then recruits the general transcription/repair factor TFIIH to the lesion (10,11), which verifies the presence and location of damage (12), and then opens up the damaged DNA for subsequent excision R; PMID 29069470)
3. Transcription factor II H (TFIIH) (GTF2H5:GTF2H4:CDK7:MNAT1:CCNH:ERCC2:ERCC3:GTF2H1:GTF2H2:GTF2H3 complex) leads to DNA unwinding by XPB and XPD helicases
4. Transcription factor II H (TFIIH) (GTF2H5:GTF2H4:CDK7:MNAT1:CCNH:ERCC2:ERCC3:GTF2H1:GTF2H2:GTF2H3 complex) stimulates ERCC4
5. ERCC4 stimulates RFC1:RFC2:RFC3:RFC4:RFC5 complex (PMID 18079701)
6. RFC1:RFC2:RFC3:RFC4:RFC5 complex stimulates POLD1:POLD2:POLD3:POLD4 complex (PMID 20227374)
7. RFC1:RFC2:RFC3:RFC4:RFC5 complex stimulates PCNA (PMID 15210332)
8. POLD1:POLD2:POLD3:POLD4 complex stimulates LIG1
9. PCNA stimulates POLD1:POLD2:POLD3:POLD4 complex
10. PCNA stimulates POLE:POLE2:POLE3:POLE4 complex (https://www.bio-rad.com/en-ch/prime-pcr-assays/pathway/cell-cycle-transition-termination-dna-replication)
11. PCNA stimulates POLK (PMID 20227374)
12. PCNA stimulates POLH (PMID 21855803)
13. POLE:POLE2:POLE3:POLE4 complex stimulates LIG1
14. POLK stimulates LIG1
15. POLH stimulates LIG1
16. XPA stimulates ERCC1
17. PARP1 stimulates CHD1L
18. PARP1 modifies H2AC6 (PMID 16473935, 22492724)
19. [DNA damage signaling] stimulates SLX4:SLX4IP complex
20. SLX4:SLX4IP complex stimulates ERCC1
21. GPS1:RBX1:CUL4A:CUL4B:ERCC8:DDB1 complex stimulates XAB2
22. UV-DDB; XPE complex (PARP1:RBX1:CUL4A:CUL4B:DDB2:DDB1:GPS1 complex) catalyses XPC (In case of UV-damage, UV-DDB ubiquitinates XPC; PMID 20368362, 15882621)
23. UV-DDB; XPE complex (PARP1:RBX1:CUL4A:CUL4B:DDB2:DDB1:GPS1 complex) catalyses XPA (ubiquitination)
24. XPA binds ERCC3
25. XPA binds ERCC2
26. RNA polymerase II stimulates ERCC6 (PMID 16751180)
27. ERCC6 stimulates ERCC8
28. ERCC8 catalyses ERCC6 (PMID 16751180)
29. UVSSA stimulates Transcription factor II H (TFIIH) (GTF2H5:GTF2H4:CDK7:MNAT1:CCNH:ERCC2:ERCC3:GTF2H1:GTF2H2:GTF2H3 complex) (UVSSA–TFIIH p62 interaction is crucial for progression of the TCR initiation process to unwind DNA damage; PMID 29069470)
30. BRCA1 stimulates RPA (RPA3:RPA2:RPA1 complex) (PMID 23901102)
31. BRCA1 stimulates RAD18 (PMID 23901102)
32. RPA (RPA3:RPA2:RPA1 complex) stimulates RFC1:RFC2:RFC3:RFC4:RFC5 complex (PMID 18079701)
33. RPA (RPA3:RPA2:RPA1 complex) stimulates RAD18 (PMID 19029798)
34. RAD18 catalyses PCNA (PMID 32358495)
35. RAD18 catalyses XRCC1 (PMID 32358495)
36. ERCC6 stimulates XRCC1
37. Legend: UV radiation DNA Mutated XP gene Nucleotide lesion Stimulation Ubiquitylation catalyses Legend: UV radiation DNA Mutated XP gene Nucleotide lesion Stimulation Ubiquitylation
38. Legend: UV radiation DNA Mutated XP gene Nucleotide lesion Stimulation Ubiquitylation stimulates Legend: UV radiation DNA Mutated XP gene Nucleotide lesion Stimulation Ubiquitylation

Also drawn, without a connecting line: BRCA1; ERCC3; ERCC2; LIG3

Members (58): ERCC6, GTF2H5, GTF2H4, BRCA1, SLX4, XAB2, POLK, CHD1L, GPS1, RPA3, USP7, UVSSA, XRCC1, PARP1, RPA2, HMGN1, H2AC6, RPA1, SLX4IP, RAD23B, XPA, RAD18, POLD1, LIG3, POLH, LIG1, RBX1, CUL4A, CUL4B, ERCC8, DDB1, CDK7, MNAT1, CCNH, ERCC2, ERCC3, GTF2H1, GTF2H2, GTF2H3, ERCC1, ERCC4, POLD2, POLD3, POLD4, POLE, POLE2, POLE3, POLE4, PCNA, RFC1, RFC2, RFC3, RFC4, RFC5, DDB2, XPC, RAD23A, CETN2

This is the pathway: Nucleotide excision repair in xeroderma pigmentosum
Organism: Bos taurus. WikiPathways WP5114.
This pathway was inferred from Homo sapiens pathway WP5114.gpml (WP5114_r139851) with a 93.0% conversion rate.
Classified as: nucleotide excision repair pathway; xeroderma pigmentosum; Cockayne syndrome; DNA repair pathway

This pathway describes the process of Nucleotide Excision Repair (NER) in Xeroderma Pigmentosum (XP). Nucleotide excision repair is a DNA repair mechanism that repairs DNA damaged by UV radiation. This type of damage produces bulky distortions in the shape of DNA double helix due to the addition of DNA adducts, mostly thymine dimers and 6,4-photoproducts.

Recognition of distortions leads to the removal of a short single-stranded DNA segment that includes the lesion, creating a single-strand gap in the DNA. That is subsequently filled in by DNA polymerase, which uses the undamaged strand as a template. NER can be divided into two subpathways (blobal genomic NER and transcription coupled NER) that differ only in their recognition of helix-distorting DNA damage. Nucleotide excision repair has more complexity in eukaryotes. 

Nucleotide excision repair (NER) is a particularly important DNA repair mechanism as evidenced by the severe human diseases that result from in-born genetic mutations of NER proteins including xeroderma pigmentosum and Cockayne syndrome.

This pathway was adapted from KEGG, REPAIRtoire, and Wikipedia. The pathway layout is based on KEGG.

Linked pathways: DNA damage signaling
Diagram labels: Step 2 - DNA binding and unwinding; Step 1 - Recognition of damaged DNA; Step 3 - Incision and excision; Early chromatin remodeling; Global genome repair; Step 4 - Gap-filling, DNA synthesis and ligation; DNA polymerases; Inhibition of UV-DDB when no UV-damage is present. With UV damage, inhibition is lifted; UVR; UV-damaged DNA; Transcription-coupled repair; The choice of DNA ligase depends on the DNA polymerase involved in repair synthesis and probably the stage of the cell cycle (Moser et al. 2007).; In non-replicating cells; In replicating cells; Ligation
Notes on components:
- POLK: DNA polymerase kappa
- XPA: "Furthermore, the DDB2 complex-mediated ubiquitylation plays a role in recruiting XPA to damaged sites".
- XPA: One of the key roles of XPA is to coordinate the assembly of other NER core factors around the DNA damage site before lesion excision
- XPA: XPA functions in damage verification step in NER, as well as a molecular scaffold to assemble other NER core factors around the DNA damage site
- POLH: DNA polymerase eta
- CDK7: This subcomplex dissociates after XPA binds
- POLD3: DNA polymerase delta
- DDB2: Structural analysis revealed that DDB2 interacts extensively with DNA containing a lesion, while DDB1 stabilizes DDB2 but does not bind to DNA. DDB2 unwinds and kinks the DNA, and the lesion is consequently flipped out and partially held in a shallow binding pocket of DDB2
- CETN2: "CENTRIN 2 enhances the affinity of XPC/RAD23B for DNA distortions"
Literature for components:
- BRCA1: PMID 23901102
- XAB2: PMID 33010169
- CHD1L: PMID 23045548
- GPS1: PMID 22118460
- RNA polymerase II: PMID 23906714
- PARP1: PMID 23045548
- ERCC6: PMID 29955842
- SLX4IP: PMID 31495888
- RAD23B: PMID 10854423
- XPA: PMID 20368362, 26865925, 32235701
- XPA: PMID 11972036, 32235701
- LIG1: PMID 17643379
- ERCC4: PMID 21452186
- CUL4A: PMID 22453236
- DDB2: PMID 20368362
- CETN2: PMID 21676658
References:
- Borszéková Pulzová L et al. (2020) XPA: DNA Repair Protein of Significant Clinical Importance. Int J Mol Sci. PMID 32235701
- Vasquez KM et al. (2002) Human XPA and RPA DNA repair proteins participate in specific recognition of triplex-induced helical distortions. Proc Natl Acad Sci U S A. PMID 11972036
- Renaud E et al. (2011) Differential contribution of XPC, RAD23A, RAD23B and CENTRIN 2 to the UV-response in human cells. DNA Repair (Amst). PMID 21676658
- Okuda M et al. (2017) Common TFIIH recruitment mechanism in global genome and transcription-coupled repair subpathways. Nucleic Acids Res. PMID 29069470
- Fadda E (2016) Role of the XPA protein in the NER pathway: A perspective on the function of structural disorder in macromolecular assembly. Comput Struct Biotechnol J. PMID 26865925
- Takedachi A et al. (2010) DDB2 complex-mediated ubiquitylation around DNA damage is oppositely regulated by XPC and Ku and contributes to the recruitment of XPA. Mol Cell Biol. PMID 20368362
- Rapić-Otrin V et al. (2002) Sequential binding of UV DNA damage binding factor and degradation of the p48 subunit as early events after UV irradiation. Nucleic Acids Res. PMID 12034848
- Kapetanaki MG et al. (2006) The DDB1-CUL4ADDB2 ubiquitin ligase is deficient in xeroderma pigmentosum group E and targets histone H2A at UV-damaged DNA sites. Proc Natl Acad Sci U S A. PMID 16473935
- Fischer ES et al. (2011) The molecular basis of CRL4DDB2/CSA ubiquitin ligase architecture, targeting, and activation. Cell. PMID 22118460
- Thakar T et al. (2020) Ubiquitinated-PCNA protects replication forks from DNA2-mediated degradation by regulating Okazaki fragment maturation and chromatin assembly. Nat Commun. PMID 32358495
- Huttner D et al. (2008) Cooperation of replication protein A with the ubiquitin ligase Rad18 in DNA damage bypass. Cell Cycle. PMID 19029798
- Luijsterburg MS et al. (2012) DDB2 promotes chromatin decondensation at UV-induced DNA damage. J Cell Biol. PMID 22492724
- Ogi T et al. (2010) Three DNA polymerases, recruited by different mechanisms, carry out NER repair synthesis in human cells. Mol Cell. PMID 20227374
- Zlatanou A et al. (2011) The hMsh2-hMsh6 complex acts in concert with monoubiquitinated PCNA and Pol η in response to oxidative DNA damage in human cells. Mol Cell. PMID 21855803
- Pines A et al. (2012) PARP1 promotes nucleotide excision repair through DDB2 stabilization and recruitment of ALC1. J Cell Biol. PMID 23045548
- Sugasawa K et al. (2005) UV-induced ubiquitylation of XPC protein mediated by UV-DDB-ubiquitin ligase complex. Cell. PMID 15882621
- Zhang ET et al. (2015) Architecture of the human XPC DNA repair and stem cell coactivator complex. Proc Natl Acad Sci U S A. PMID 26627236
- Liu L et al. (2012) Essential role of the CUL4B ubiquitin ligase in extra-embryonic tissue development during mouse embryogenesis. Cell Res. PMID 22453236
- Tian F et al. (2013) BRCA1 promotes the ubiquitination of PCNA and recruitment of translesion polymerases in response to replication blockade. Proc Natl Acad Sci U S A. PMID 23901102
- Mocquet V et al. (2008) Sequential recruitment of the repair factors during NER: the role of XPG in initiating the resynthesis step. EMBO J. PMID 18079701
- Zhang H et al. (2019) SLX4IP acts with SLX4 and XPF-ERCC1 to promote interstrand crosslink repair. Nucleic Acids Res. PMID 31495888
- Menoni H et al. (2018) The transcription-coupled DNA repair-initiating protein CSB promotes XRCC1 recruitment to oxidative DNA damage. Nucleic Acids Res. PMID 29955842
- Moser J et al. (2007) Sealing of chromosomal DNA nicks during nucleotide excision repair requires XRCC1 and DNA ligase III alpha in a cell-cycle-specific manner. Mol Cell. PMID 17643379
- Groisman R et al. (2006) CSA-dependent degradation of CSB by the ubiquitin-proteasome pathway establishes a link between complementation factors of the Cockayne syndrome. Genes Dev. PMID 16751180
- Lee J et al. (2007) DCAFs, the missing link of the CUL4-DDB1 ubiquitin ligase. Mol Cell. PMID 17588513
- Majka J et al. (2004) The PCNA-RFC families of DNA clamps and clamp loaders. Prog Nucleic Acid Res Mol Biol. PMID 15210332
- Graf N et al. . PMID 21452186
- Vermeulen W et al. (2013) Mammalian transcription-coupled excision repair. Cold Spring Harb Perspect Biol. PMID 23906714
- Miao F et al. (2000) 3-Methyladenine-DNA glycosylase (MPG protein) interacts with human RAD23 proteins. J Biol Chem. PMID 10854423
- Kumar N et al. (2020) The involvement of nucleotide excision repair proteins in the removal of oxidative DNA damage. Nucleic Acids Res. PMID 33010169